Fatty acid metabolism in Cavenderia fasciculata

Class: Lipid metabolism. Proteins placed by automatic annotation (unreviewed entries).

Other members. Genes: DFA_02722 (F4PHZ2)
